Organism: Musa acuminata
Source: MapMan bin assignment (PLAZA 5.0)

Genes assigned to this bin (1):
- Ma06_g21010

MapMan bin: Chromatin organisation > DNA methylation > RNA-independent DNA methylation > ASI1-AIPP1-EDM2 chromatin silencing regulator complex > component AIPP1/EDM3
Identifier: 12.5.2.5.2
Parent bin: Chromatin organisation > DNA methylation > RNA-independent DNA methylation > ASI1-AIPP1-EDM2 chromatin silencing regulator complex
